Alanine, aspartate and glutamate metabolism in unclassified Roseburia (metagenomic species pangenome msp_1711)
Subsystem of Gut microbiome atlas model msp_1711, a genome-scale metabolic model of unclassified Roseburia (metagenomic species pangenome msp_1711). It holds 10 reactions.
The model file names no subsystems; reactions are grouped by the subsystem or pathway that their identifiers have in BiGG, VMH, KEGG or MetaCyc, so a group may be only a fragment of its pathway.

1. L-Glutamate:NADP+ oxidoreductase (deaminating), EC 1.4.1.3, 1.4.1.4
   NADPH + NH3 + 2-Oxoglutarate + H+ => H2O + NADP + L-Glutamate  (cytosol)

2. L-Glutamate:ammonia ligase (ADP-forming), EC 6.3.1.2
   ATP + NH3 + L-Glutamate => ADP + Phosphate + L-Glutamine + H+  (cytosol)

3. L-Glutamate:NADP+ oxidoreductase (transaminating), EC 1.4.1.13
   NADPH + 2-Oxoglutarate + L-Glutamine + H+ => NADP + 2 L-Glutamate  (cytosol)

4. L-Aspartate:2-oxoglutarate aminotransferase, EC 2.6.1.1
   2-Oxoglutarate + L-Aspartate <=> L-Glutamate + Oxaloacetate  (cytosol)

5. 4-Aminobutanoate:2-oxoglutarate aminotransferase, EC 2.6.1.19
   2-Oxoglutarate + GABA <=> L-Glutamate + 4-Oxobutanoate  (cytosol)

6. L-Glutamine amidohydrolase, EC 3.5.1.2, 3.5.1.38, 6.3.5.5
   H2O + L-Glutamine => NH3 + L-Glutamate  (cytosol)

7. L-Glutamine:D-fructose-6-phosphate aminotransferase (hexose, EC 2.6.1.16
   L-Glutamine + D-fructose-6-phosphate => L-Glutamate + D-Glucosamine phosphate  (cytosol)

8. N-(L-Argininosuccinate) arginie-lyase, EC 4.3.2.1
   L-Argininosuccinate => L-Arginine + Fumarate  (cytosol)

9. L-Aspartate:ammonia ligase (AMP-forming), EC 6.3.1.1
   ATP + NH3 + L-Aspartate => PPi + AMP + L-Asparagine  (cytosol)

10. L-Asparagine amidohydrolase, EC 3.5.1.1, 3.5.1.38
   H2O + L-Asparagine => NH3 + L-Aspartate  (cytosol)